Pathway: Fatty acid degradation - Thermoleophilum album
KEGG pathway talu00071
Organism: Thermoleophilum album (Prokaryotes > Bacteria > Actinomycetota > Thermoleophilum)
Projected from a reference pathway through KEGG orthologs, so not all of it need apply to this organism.
Class: Metabolism > Lipid metabolism

beta-Oxidation (module M00087, partly present):
1) Palmitoyl-CoA => trans-Hexadec-2-enoyl-CoA. Palmitoyl-CoA + FAD <=> trans-Hexadec-2-enoyl-CoA + FADH2 (R01279, EC 1.3.8.7). Catalysed by acyl-CoA dehydrogenase: JDY09_07225, JDY09_08005, JDY09_08385.
2) trans-Hexadec-2-enoyl-CoA <=> (S)-3-Hydroxyhexadecanoyl-CoA. (S)-3-Hydroxyhexadecanoyl-CoA <=> trans-Hexadec-2-enoyl-CoA + H2O (R04738, EC 4.2.1.17). Catalysed by enoyl-CoA hydratase: JDY09_04485.
3) (S)-3-Hydroxyhexadecanoyl-CoA <=> 3-Oxopalmitoyl-CoA. Reaction R04737. No gene is listed for this step.
4) 3-Oxopalmitoyl-CoA <=> Tetradecanoyl-CoA + Acetyl-CoA. Tetradecanoyl-CoA + Acetyl-CoA <=> CoA + 3-Oxopalmitoyl-CoA (R03991, EC 2.3.1.16). Catalysed by acetyl-CoA acyltransferase: JDY09_07635.
5) Tetradecanoyl-CoA => trans-Tetradec-2-enoyl-CoA. Tetradecanoyl-CoA + FAD <=> trans-Tetradec-2-enoyl-CoA + FADH2 (R03990, EC 1.3.8.7). Catalysed by acyl-CoA dehydrogenase: JDY09_07225, JDY09_08005, JDY09_08385.
6) trans-Tetradec-2-enoyl-CoA <=> (S)-3-Hydroxytetradecanoyl-CoA. (S)-3-Hydroxytetradecanoyl-CoA <=> trans-Tetradec-2-enoyl-CoA + H2O (R04740, EC 4.2.1.17). Catalysed by enoyl-CoA hydratase: JDY09_04485.
7) (S)-3-Hydroxytetradecanoyl-CoA <=> 3-Oxotetradecanoyl-CoA. Reaction R04739. No gene is listed for this step.
8) 3-Oxotetradecanoyl-CoA <=> Lauroyl-CoA + Acetyl-CoA. Lauroyl-CoA + Acetyl-CoA <=> CoA + 3-Oxotetradecanoyl-CoA (R03858, EC 2.3.1.16). Catalysed by acetyl-CoA acyltransferase: JDY09_07635.
9) Lauroyl-CoA => 2-trans-Dodecenoyl-CoA. Lauroyl-CoA + FAD <=> 2-trans-Dodecenoyl-CoA + FADH2 (R03857, EC 1.3.8.7). Catalysed by acyl-CoA dehydrogenase: JDY09_07225, JDY09_08005, JDY09_08385.
10) 2-trans-Dodecenoyl-CoA <=> (S)-3-Hydroxydodecanoyl-CoA. (S)-3-Hydroxydodecanoyl-CoA <=> 2-trans-Dodecenoyl-CoA + H2O (R04170, EC 4.2.1.17). Catalysed by enoyl-CoA hydratase: JDY09_04485.
11) (S)-3-Hydroxydodecanoyl-CoA <=> 3-Oxododecanoyl-CoA. Reaction R04741. No gene is listed for this step.
12) 3-Oxododecanoyl-CoA <=> Decanoyl-CoA + Acetyl-CoA. Decanoyl-CoA + Acetyl-CoA <=> CoA + 3-Oxododecanoyl-CoA (R04742, EC 2.3.1.16). Catalysed by acetyl-CoA acyltransferase: JDY09_07635.
13) Decanoyl-CoA => trans-Dec-2-enoyl-CoA. Decanoyl-CoA + FAD <=> trans-Dec-2-enoyl-CoA + FADH2 (R04754, EC 1.3.8.7). Catalysed by acyl-CoA dehydrogenase: JDY09_07225, JDY09_08005, JDY09_08385.
14) trans-Dec-2-enoyl-CoA <=> (S)-Hydroxydecanoyl-CoA. (S)-Hydroxydecanoyl-CoA <=> trans-Dec-2-enoyl-CoA + H2O (R04744, EC 4.2.1.17). Catalysed by enoyl-CoA hydratase: JDY09_04485.
15) (S)-Hydroxydecanoyl-CoA <=> 3-Oxodecanoyl-CoA. Reaction R04743. No gene is listed for this step.
16) 3-Oxodecanoyl-CoA <=> Octanoyl-CoA + Acetyl-CoA. Octanoyl-CoA + Acetyl-CoA <=> CoA + 3-Oxodecanoyl-CoA (R03778, EC 2.3.1.16). Catalysed by acetyl-CoA acyltransferase: JDY09_07635.
17) Octanoyl-CoA => trans-Oct-2-enoyl-CoA. Octanoyl-CoA + FAD <=> trans-Oct-2-enoyl-CoA + FADH2 (R03777, EC 1.3.8.7). Catalysed by acyl-CoA dehydrogenase: JDY09_07225, JDY09_08005, JDY09_08385.
18) trans-Oct-2-enoyl-CoA <=> (S)-3-Hydroxyoctanoyl-CoA. (S)-3-Hydroxyoctanoyl-CoA <=> trans-Oct-2-enoyl-CoA + H2O (R04746, EC 4.2.1.17). Catalysed by enoyl-CoA hydratase: JDY09_04485.
19) (S)-3-Hydroxyoctanoyl-CoA <=> 3-Oxooctanoyl-CoA. Reaction R04745. No gene is listed for this step.
20) 3-Oxooctanoyl-CoA <=> Hexanoyl-CoA + Acetyl-CoA. Hexanoyl-CoA + Acetyl-CoA <=> CoA + 3-Oxooctanoyl-CoA (R04747, EC 2.3.1.16). Catalysed by acetyl-CoA acyltransferase: JDY09_07635.
21) Hexanoyl-CoA => trans-Hex-2-enoyl-CoA. Hexanoyl-CoA + FAD <=> trans-Hex-2-enoyl-CoA + FADH2 (R04751, EC 1.3.8.7). Catalysed by acyl-CoA dehydrogenase: JDY09_07225, JDY09_08005, JDY09_08385.
22) trans-Hex-2-enoyl-CoA <=> (S)-Hydroxyhexanoyl-CoA. (S)-Hydroxyhexanoyl-CoA <=> trans-Hex-2-enoyl-CoA + H2O (R04749, EC 4.2.1.17). Catalysed by enoyl-CoA hydratase: JDY09_04485.
23) (S)-Hydroxyhexanoyl-CoA <=> 3-Oxohexanoyl-CoA. Reaction R04748. No gene is listed for this step.
24) 3-Oxohexanoyl-CoA <=> Butanoyl-CoA + Acetyl-CoA. Acetyl-CoA + Butanoyl-CoA <=> CoA + 3-Oxohexanoyl-CoA (R01177, EC 2.3.1.16, 2.3.1.9). Catalysed by acetyl-CoA C-acetyltransferase: JDY09_01900, JDY09_02125; acetyl-CoA acyltransferase: JDY09_07635.
25) Butanoyl-CoA => Crotonoyl-CoA. Butanoyl-CoA + FAD <=> FADH2 + Crotonoyl-CoA (R01175, EC 1.3.8.7). Catalysed by acyl-CoA dehydrogenase: JDY09_07225, JDY09_08005, JDY09_08385.
26) Crotonoyl-CoA <=> (S)-3-Hydroxybutanoyl-CoA. (S)-3-Hydroxybutanoyl-CoA <=> Crotonoyl-CoA + H2O (R03026, EC 4.2.1.17). Catalysed by enoyl-CoA hydratase: JDY09_04485.
27) (S)-3-Hydroxybutanoyl-CoA <=> Acetoacetyl-CoA. Reaction R01975. No gene is listed for this step.
28) Acetoacetyl-CoA <=> Acetyl-CoA. 2 Acetyl-CoA <=> CoA + Acetoacetyl-CoA (R00238, EC 2.3.1.16, 2.3.1.9). Catalysed by acetyl-CoA C-acetyltransferase: JDY09_01900, JDY09_02125; acetyl-CoA acyltransferase: JDY09_07635.

Further reactions:
Hexadecanoic acid <=> Palmitoyl-CoA. ATP + Hexadecanoic acid + CoA <=> AMP + Palmitoyl-CoA + Diphosphate (R01280, EC 6.2.1.3). Catalysed by long-chain-fatty-acid---CoA ligase: JDY09_08540.
Primary alcohol <=> Aldehyde. Primary alcohol + NAD+ <=> Aldehyde + NADH + H+ (R00623, EC 1.1.1.1). Catalysed by alcohol dehydrogenase, propanol-preferring: JDY09_01875.
Aldehyde <=> Fatty acid. Aldehyde + NAD+ + H2O <=> Fatty acid + NADH + H+ (R00631, EC 1.2.1.3). Catalysed by aldehyde dehydrogenase (NAD+): JDY09_08500.
Oxidized rubredoxin => Reduced rubredoxin. 2 Reduced rubredoxin + NAD+ + H+ <=> 2 Oxidized rubredoxin + NADH (R02000, EC 1.18.1.3). Catalysed by 3-phenylpropionate/trans-cinnamate dioxygenase ferredoxin reductase component: JDY09_05845.

Modules complete in this genome:
beta-Oxidation, acyl-CoA synthesis (M00086)
